Organism: Triticum aestivum
Source: MapMan bin assignment (PLAZA 5.0)

Genes assigned to this bin (5):
- LOC123119131 (ADP-ribosylation factor-like protein 2)
- LOC123102009 (ADP-ribosylation factor-like protein 2)
- LOC123110122 (ADP-ribosylation factor-like protein 2)
- LOC123182520 (ADP-ribosylation factor-like protein 2)
- LOC123177846 (ADP-ribosylation factor-like protein 2)

MapMan bin: Cytoskeleton organisation > actin and tubulin folding > post-CCT Tubulin folding pathway > tubulin folding cofactor (ARL2)
Identifier: 20.3.3.2
Parent bin: Cytoskeleton organisation > actin and tubulin folding > post-CCT Tubulin folding pathway
